Tp2g14270 targets
Thellungiella parvula, PlantRegMap

Method: promoter motif matches that lie in conserved elements or pass the FunTFBS conservation filter

Targets with a functional binding site (FunTFBS) (26):
Tp1g17290 Tp1g20070 Tp1g34210 Tp1g38440 Tp1g41060 Tp2g13940 Tp2g16240 Tp3g07200 Tp3g27810 Tp3g31170 Tp4g03110 Tp4g21820 Tp4g28830 Tp5g05790 Tp5g10310 Tp5g12700 Tp5g13410 Tp5g25990 Tp6g07700 Tp6g21350 Tp6g35510 Tp6g37510 Tp7g17610 Tp7g21470 Tp7g25130
Tp7g30620

Targets with a motif in a conserved element (132):
Tp3g00300, Tp5g08700, Tp3g09960, Tp7g23920, Tp3g31820, Tp6g37600, Tp5g08000, Tp2g04800, Tp4g00150, Tp5g10080, Tp1g00460, Tp1g05360, Tp1g10130, Tp5g29890, Tp5g36020, Tp1g20250, Tp2g26810, Tp2g12430, Tp6g20350, Tp2g22930, Tp5g28930, Tp1g35620, Tp2g15510, Tp5g05050, Tp3g15580,
Tp7g19210, Tp7g29810, Tp2g15520, Tp7g35240, Tp5g07160, Tp2g09290, Tp7g26220, Tp1g08160, Tp2g25240, Tp6g17070, Tp4g21540, Tp4g22940, Tp1g38750, Tp6g27350, Tp6g39460, Tp7g37000, Tp4g10970, Tp1g05350, Tp3g13920, Tp1g00860, Tp1g15720, Tp6g15250, Tp3g21060, Tp6g27950, Tp4g14220,
Tp6g40770, Tp5g02700, Tp3g04570, Tp1g15980, Tp2g17320, Tp5g22470, Tp5g14500, Tp4g21830, Tp2g16030, Tp7g27360, Tp2g28760, Tp2g08900, Tp4g23430, Tp2g28590, Tp5g08890, Tp3g00170, Tp2g20150, Tp6g38190, Tp4g16340, Tp3g15390, Tp3g29120, Tp1g03690, Tp5g29450, Tp3g23440, Tp7g22900,
Tp5g29170, Tp3g01380, Tp1g19560, Tp3g16480, Tp3g13530, Tp2g27180, Tp6g37640, Tp4g29180, Tp1g08030, Tp5g13670, Tp4g28400, Tp6g22580, Tp2g24290, Tp1g27620, Tp2g23200, Tp7g18350, Tp1g04030, Tp4g19940, Tp1g31990, Tp3g16040, Tp3g00240, Tp5g02890, Tp1g08040, Tp7g28440, Tp7g08760,
Tp5g30490, Tp3g31130, Tp2g16590, Tp5g13200, Tp5g00460, Tp3g04470, Tp7g28380, Tp2g10560, Tp1g15370, Tp2g29750, Tp1g37370, Tp1g17630, Tp6g40150, Tp1g26580, Tp2g20970, Tp3g11200, Tp6g12300, Tp2g04680, Tp3g23430, Tp6g08650, Tp6g35260, Tp5g05190, Tp5g04250, Tp2g29260, Tp7g27350,
Tp3g05840, Tp3g02780, Tp1g34440, Tp1g17150, Tp4g04400, Tp3g10210, Tp2g30360
